EMBL GEMs Paenibacillus ginsengihumi DSM 21568: Fatty acid synthesis
Organism: Paenibacillus ginsengihumi DSM 21568
5 reactions and 7 genes.
The model file names no subsystems; reactions are grouped by the subsystem or pathway that their identifiers have in BiGG, VMH, KEGG or MetaCyc, so a group may be only a fragment of its pathway.

1. Fatty acid biosynthesis (n-C10:0) (C100SN)
   Acetoacetyl-ACP + 11 H+ + 3 Malonyl-[acyl-carrier protein] + 8 NADPH => 3 Acyl carrier protein + 3 CO2 + Decanoyl-ACP (n-C10:0ACP) + 4 H2O + 8 NADP+  (cytosol)

2. Fatty acid biosynthesis (n-C12:0) (FASC120ACP)
   Decanoyl-ACP (n-C10:0ACP) + 3 H+ + Malonyl-[acyl-carrier protein] + 2 NADPH => Acyl carrier protein + CO2 + Dodecanoyl-ACP (n-C12:0ACP) + H2O + 2 NADP+  (cytosol)

3. B-ketoacyl synthetase (octadecanoate) (KAS13), EC 2.3.1.41
   Acetyl-CoA + 23 H+ + 8 Malonyl-CoA + 16 NADPH => 8 CO2 + 9 CoA + 7 H2O + 16 NADP+ + Octadecanoate (n-C18:0)  (cytosol)
   Genes: (WP_026326402.1 and WP_026326403.1) or (WP_019532825.1 and WP_019533693.1 and WP_019533694.1 and WP_019535016.1 and WP_019535666.1 and WP_026326403.1)

4. B-ketoacyl synthetase (n-C18:1) (KAS17)
   Acetyl-CoA + 22 H+ + 8 Malonyl-CoA + 15 NADPH => 8 CO2 + 9 CoA + 7 H2O + 15 NADP+ + Octadecenoate (n-C18:1)  (cytosol)
   Genes: (WP_026326402.1 and WP_026326403.1) or (WP_019532825.1 and WP_019533693.1 and WP_019533694.1 and WP_019535016.1 and WP_019535666.1 and WP_026326403.1)

5. B-ketoacyl synthetase (n-C16:1) (KAS7)
   Acetyl-CoA + 19 H+ + 7 Malonyl-CoA + 13 NADPH => 7 CO2 + 8 CoA + 6 H2O + Hexadecenoate (n-C16:1) + 13 NADP+  (cytosol)
   Genes: (WP_026326402.1 and WP_026326403.1) or (WP_019532825.1 and WP_019533693.1 and WP_019533694.1 and WP_019535016.1 and WP_019535666.1 and WP_026326403.1)

Genes: WP_026326402.1, WP_026326403.1, WP_019532825.1, WP_019533693.1, WP_019533694.1, WP_019535016.1, WP_019535666.1